Organism: Bombilactobacillus bombi. Proteins placed by automatic annotation (unreviewed entries).

Sub-pathway: (S)-tetrahydrodipicolinate from L-aspartate
Step 1 of 4: aspartate kinase (EC 2.7.2.4). Genes: DS831_07755 (A0A3R6XUZ0)
  L-aspartate + ATP = 4-phospho-L-aspartate + ADP [RHEA:23776]
Step 2 of 4: aspartate-semialdehyde dehydrogenase (EC 1.2.1.11). Genes: asd (DS831_07720, A0A417ZFJ4)
  L-aspartate 4-semialdehyde + phosphate + NADP(+) = 4-phospho-L-aspartate + NADPH + H(+) [RHEA:24284]
Step 3 of 4: 4-hydroxy-tetrahydrodipicolinate synthase (EC 4.3.3.7). Genes: dapA (DS831_07735, A0A3R6YRV4)
  L-aspartate 4-semialdehyde + pyruvate = (2S,4S)-4-hydroxy-2,3,4,5-tetrahydrodipicolinate + H2O + H(+) [RHEA:34171]
Step 4 of 4: 4-hydroxy-tetrahydrodipicolinate reductase (EC 1.17.1.8). Genes: dapB (DS831_07730, A0A3R6ZXG8)
  (S)-2,3,4,5-tetrahydrodipicolinate + NADP(+) + H2O = (2S,4S)-4-hydroxy-2,3,4,5-tetrahydrodipicolinate + NADPH + H(+) [RHEA:35331]
  (S)-2,3,4,5-tetrahydrodipicolinate + NAD(+) + H2O = (2S,4S)-4-hydroxy-2,3,4,5-tetrahydrodipicolinate + NADH + H(+) [RHEA:35323]

Sub-pathway: LL-2,6-diaminopimelate from (S)-tetrahydrodipicolinate (acetylase route)
Step 1 of 3: tetrahydrodipicolinate N-acetyltransferase (EC 2.3.1.89). Genes: dapD (DS831_07745, A0A3R6UXW8)
  (S)-2,3,4,5-tetrahydrodipicolinate + acetyl-CoA + H2O = L-2-acetamido-6-oxoheptanedioate + CoA [RHEA:13085]
Step 3 of 3: N-acetyldiaminopimelate deacetylase (EC 3.5.1.47). Genes: DS831_07740 (A0A417ZFK6)
  N-acetyl-(2S,6S)-2,6-diaminopimelate + H2O = (2S,6S)-2,6-diaminopimelate + acetate [RHEA:20405]

Sub-pathway: LL-2,6-diaminopimelate from (S)-tetrahydrodipicolinate (succinylase route)
Step 3 of 3: succinyl-diaminopimelate desuccinylase (EC 3.5.1.18). Genes: DS831_06835 (A0A417ZF33), DS831_04390 (A0A417ZI89)
  N-succinyl-(2S,6S)-2,6-diaminopimelate + H2O = (2S,6S)-2,6-diaminopimelate + succinate [RHEA:22608]

Sub-pathway: DL-2,6-diaminopimelate from LL-2,6-diaminopimelate
Step 1 of 1: diaminopimelate epimerase (EC 5.1.1.7). Genes: dapF (DS831_07760, A0A417ZFU4)
  (2S,6S)-2,6-diaminopimelate = meso-2,6-diaminopimelate [RHEA:15393]

Sub-pathway: L-lysine from DL-2,6-diaminopimelate
Step 1 of 1: diaminopimelate decarboxylase (EC 4.1.1.20). Genes: lysA (DS831_07750, A0A417ZFL3)
  meso-2,6-diaminopimelate + H(+) = L-lysine + CO2 [RHEA:15101]

Pathway: L-lysine biosynthesis via DAP pathway (amino-acid biosynthesis) in Bombilactobacillus bombi.
